Pathway: Lysosome - Macaca thibetana thibetana (Pere David's macaque)
KEGG pathway mthb04142
Organism: Macaca thibetana thibetana (Pere David's macaque) (Eukaryotes > Animals > Mammals > Primates)
Projected from a reference pathway through KEGG orthologs, so not all of it need apply to this organism.
Class: Cellular Processes > Transport and catabolism

[Genes]
PIKFYVE (126933084): 1-phosphatidylinositol 3-phosphate 5-kinase isoform X1 [K00921; EC 2.7.1.150]
LIPA (126963406): lysosomal acid lipase/cholesteryl ester hydrolase [K01052; EC 3.1.1.13]
NAGPA (126944643): N-acetylglucosamine-1-phosphodiester alpha-N-acetylglucosaminidase [K01125; EC 3.1.4.45]
GALNS (126944297): N-acetylgalactosamine-6-sulfatase [K01132; EC 3.1.6.4]
ARSA (126929434): arylsulfatase A [K01134; EC 3.1.6.8]
ARSB (126957583): arylsulfatase B [K01135; EC 3.1.6.12]
IDS (126945292): iduronate 2-sulfatase [K01136; EC 3.1.6.13]
GNS (126930859): N-acetylglucosamine-6-sulfatase [K01137; EC 3.1.6.14]
NEU1 (126953207): sialidase-1 [K01186; EC 3.2.1.18]
GLA (126946007): alpha-galactosidase [K01189; EC 3.2.1.22]
MANBA (126955391): beta-mannosidase [K01192; EC 3.2.1.25]
GUSB (126950295): beta-glucuronidase [K01195; EC 3.2.1.31]
HYAL2 (126948680): hyaluronoglucosaminidase [K01197; EC 3.2.1.35]
HYAL1 (126948685): hyaluronoglucosaminidase [K01197; EC 3.2.1.35]
HYAL3 (126948691): hyaluronoglucosaminidase [K01197; EC 3.2.1.35]
SPAM1 (126951168): hyaluronoglucosaminidase [K01197; EC 3.2.1.35]
126951170: hyaluronoglucosaminidase [K01197; EC 3.2.1.35]
126951171: hyaluronoglucosaminidase [K01197; EC 3.2.1.35]
126933930: glucosylceramidase [K01201; EC 3.2.1.45]
GALC (126960081): galactosylceramidase [K01202; EC 3.2.1.46]
NAGA (126963611): alpha-N-acetylgalactosaminidase [K01204; EC 3.2.1.49]
NAGLU (126938436): alpha-N-acetylglucosaminidase [K01205; EC 3.2.1.50]
IDUA (126954844): L-iduronidase [K01217; EC 3.2.1.76]
CTSC (126936633): dipeptidyl peptidase 1 isoform X1 [K01275; EC 3.4.14.1]
CTSG (126959476): cathepsin G [K01319; EC 3.4.21.20]
CTSB (126961074): cathepsin B isoform X1 [K01363; EC 3.4.22.1]
CTSL (126937495): procathepsin L [K01365; EC 3.4.22.15]
126937500: LOW QUALITY PROTEIN: putative inactive cathepsin L-like protein CTSL3P [K01365; EC 3.4.22.15]
126950754: procathepsin L-like [K01365; EC 3.4.22.15]
126962620: LOW QUALITY PROTEIN: procathepsin L-like [K01365; EC 3.4.22.15]
CTSH (126960059): pro-cathepsin H [K01366; EC 3.4.22.16]
CTSS (126932352): cathepsin S isoform X1 [K01368; EC 3.4.22.27]
LGMN (126959665): legumain [K01369; EC 3.4.22.34]
CTSK (126932254): cathepsin K isoform X1 [K01371; EC 3.4.22.38]
CTSF (126935366): LOW QUALITY PROTEIN: cathepsin F [K01373; EC 3.4.22.41]
CTSO (126955081): cathepsin O [K01374; EC 3.4.22.42]
CTSV (126937929): cathepsin L2 [K01375; EC 3.4.22.43]
CTSD (126935841): cathepsin D [K01379; EC 3.4.23.5]
CTSE (126939097): cathepsin E isoform X1 [K01382; EC 3.4.23.34]
AGA (126954328): N4-(beta-N-acetylglucosaminyl)-L-asparaginase [K01444; EC 3.5.1.26]
SGSH (126939100): N-sulfoglucosamine sulfohydrolase [K01565; EC 3.10.1.1]
ATP6V1H (126961417): V-type H+-transporting ATPase subunit H [K02144]
ATP6V1A (126947782): V-type H+-transporting ATPase subunit A [K02145; EC 7.1.2.2]
126955010: V-type H+-transporting ATPase subunit A [K02145; EC 7.1.2.2]
ATP6V0D1 (126944029): V-type H+-transporting ATPase subunit d [K02146]
ATP6V0D2 (126961171): V-type H+-transporting ATPase subunit d [K02146]
ATP6V1B1 (126934029): V-type H+-transporting ATPase subunit B [K02147]
ATP6V1B2 (126961447): V-type H+-transporting ATPase subunit B [K02147]
ATP6V1C2 (126933787): V-type H+-transporting ATPase subunit C [K02148]
ATP6V1C1 (126960887): V-type H+-transporting ATPase subunit C [K02148]
ATP6V1D (126958659): V-type H+-transporting ATPase subunit D [K02149]
ATP6V1E1 (126929711): V-type H+-transporting ATPase subunit E [K02150]
ATP6V1E2 (126933977): V-type H+-transporting ATPase subunit E [K02150]
126935228: V-type H+-transporting ATPase subunit E [K02150]
126930200: V-type H+-transporting ATPase subunit F [K02151]
ATP6V1F (126951162): V-type H+-transporting ATPase subunit F [K02151]
126929766: V-type H+-transporting ATPase subunit G [K02152]
ATP6V1G1 (126937541): V-type H+-transporting ATPase subunit G [K02152]
ATP6V1G3 (126939740): V-type H+-transporting ATPase subunit G [K02152]
126952322: V-type H+-transporting ATPase subunit G [K02152]
ATP6V1G2 (126953173): V-type H+-transporting ATPase subunit G [K02152]
126958612: V-type H+-transporting ATPase subunit G [K02152]
126958613: V-type H+-transporting ATPase subunit G [K02152]
126947683: V-type H+-transporting ATPase subunit e [K02153]
126948546: V-type H+-transporting ATPase subunit e [K02153]
ATP6V0E2 (126951639): V-type H+-transporting ATPase subunit e [K02153]
ATP6V0E1 (126956386): V-type H+-transporting ATPase subunit e [K02153]
ATP6V0A2 (126930608): V-type H+-transporting ATPase subunit a [K02154]
TCIRG1 (126935338): V-type H+-transporting ATPase subunit a [K02154]
ATP6V0A1 (126938425): V-type H+-transporting ATPase subunit a [K02154]
ATP6V0A4 (126951135): V-type H+-transporting ATPase subunit a [K02154]
ATP6V0C (126944767): V-type H+-transporting ATPase 16kDa proteolipid subunit [K02155]
126952430: V-type H+-transporting ATPase 16kDa proteolipid subunit [K02155]
ATP6V0B (126960748): V-type H+-transporting ATPase 21kDa proteolipid subunit [K03661]
ATP6AP1 (126945464): V-type proton ATPase subunit S1 [K03662]
LAMTOR3 (126955217): ragulator complex protein LAMTOR3 [K04370]
CLTA (126938091): clathrin light chain A isoform X1 [K04644]
CLTB (126956365): clathrin light chain B isoform X1 [K04645]
CLTCL1 (126929591): clathrin heavy chain 2 isoform X1 [K04646]
CLTC (126939365): clathrin heavy chain 1 isoform X1 [K04646]
MCOLN1 (126942579): mucolipin 1 [K04992]
MCOLN2 (126963657): mucolipin 2 [K04993]
MCOLN3 (126963574): mucolipin 3 [K04994]
CLCN7 (126944605): H(+)\/Cl(-) exchange transporter 7 isoform X1 [K05016]
TLR3 (126954496): toll-like receptor 3 [K05401]
TLR7 (126946660): toll-like receptor 7 [K05404]
ABCA2 (126936873): ATP-binding cassette sub-family A member 2 [K05642]
ABCA5 (126938323): LOW QUALITY PROTEIN: cholesterol transporter ABCA5 [K05648]
ABCB9 (126930610): ABC-type oligopeptide transporter ABCB9 isoform X1 [K05656]
PLA2G15 (126944079): lysophospholipase III [K06129; EC 3.1.1.5]
CD63 (126931170): CD63 antigen [K06497]
CD68 (126939726): macrosialin [K06501]
LAMP1 (126940831): lysosome-associated membrane glycoprotein 1 [K06528]
LAMP2 (126946105): lysosome-associated membrane glycoprotein 2 isoform X1 [K06528]
CD164 (126953636): sialomucin core protein 24 isoform X1 [K06546]
LAMP3 (126948413): lysosome-associated membrane glycoprotein 3 isoform X1 [K06562]
IGF2R (126953646): cation-independent mannose-6-phosphate receptor [K06564]
MTOR (126952739): serine/threonine-protein kinase mTOR [K07203; EC 2.7.11.1]
RPTOR (126939145): regulatory-associated protein of mTOR [K07204]
RAB7A (126949160): ras-related protein Rab-7a [K07897; EC 3.6.5.2]
ARL8A (126939507): ADP-ribosylation factor-like protein 8A [K07955]
ARL8B (126947664): LOW QUALITY PROTEIN: ADP-ribosylation factor-like protein 8B [K07955]
SLC2A6 (126937140): solute carrier family 2, facilitated glucose transporter member 6 isoform X1 [K08144]
GNPTAB (126931766): UDP-N-acetylglucosamine-lysosomal-enzyme [K08239; EC 2.7.8.17]
MLST8 (126944692): target of rapamycin complex subunit LST8 [K08266]
BLOC1S4 (126955521): biogenesis of lysosome-related organelles complex 1 subunit 4 [K08366]
STX17 (126937783): syntaxin-17 [K08491]
SNAP29 (126929694): synaptosomal-associated protein 29 [K08509]
VAMP8 (126933438): vesicle-associated membrane protein 8 [K08512]
VAMP7 (126945499): vesicle-associated membrane protein 7 isoform X1 [K08515]
126943114: napsin-A-like isoform X1 [K08565; EC 3.4.23.-]
126943115: napsin-A [K08565; EC 3.4.23.-]
CTSZ (126929368): cathepsin Z [K08568; EC 3.4.18.1]
CTSW (126935385): cathepsin W [K08569; EC 3.4.22.-]
TFE3 (126945571): transcription factor E3 [K09105]
MITF (126947639): microphthalmia-associated transcription factor isoform X1 [K09455]
GNPTG (126944856): N-acetylglucosamine-1-phosphate transferase, gamma subunit [K10087]
M6PR (126931406): cation-dependent mannose-6-phosphate receptor [K10089]
126948637: toll-like receptor 9 isoform X1 [K10161]
TLR8 (126946661): toll-like receptor 8 [K10170]
HGSNAT (126960753): heparan-alpha-glucosaminide N-acetyltransferase [K10532; EC 2.3.1.78]
TELO2 (126944601): telomere length regulation protein TEL2 homolog isoform X1 [K11137]
AP2A2 (126935825): AP-2 complex subunit alpha-2 isoform X1 [K11824]
AP2A1 (126943093): AP-2 complex subunit alpha-1 isoform X1 [K11824]
AP2B1 (126939516): AP-2 complex subunit beta isoform X1 [K11825]
AP2M1 (126948412): AP-2 complex subunit mu [K11826]
AP2S1 (126943511): AP-2 complex subunit sigma [K11827]
SLC17A5 (126952122): sialin isoform X1 [K12301]
ENTPD4 (126961249): ectonucleoside triphosphate diphosphohydrolase 4 isoform X1 [K12305; EC 3.6.1.6]
MFSD8 (126955448): major facilitator superfamily domain-containing protein 8 isoform X1 [K12307]
GLB1 (126948055): beta-galactosidase [K12309; EC 3.2.1.23]
CTBS (126963617): di-N-acetylchitobiase [K12310; EC 3.2.1.-]
MAN2B1 (126942483): lysosomal alpha-mannosidase [K12311; EC 3.2.1.24]
GAA (126939169): lysosomal alpha-glucosidase [K12316; EC 3.2.1.20]
SLC11A1 (126932428): natural resistance-associated macrophage protein 1 isoform X1 [K12347]
ASAH1 (126961451): acid ceramidase isoform X1 [K12348; EC 3.5.1.23]
SMPD1 (126935049): sphingomyelin phosphodiesterase [K12350; EC 3.1.4.12]
CLN6 (126958163): ceroid-lipofuscinosis neuronal protein 6 [K12359]
CLN8 (126960549): protein CLN8 [K12360]
HEXB (126956513): hexosaminidase [K12373; EC 3.2.1.52]
HEXA (126958148): hexosaminidase [K12373; EC 3.2.1.52]
PSAPL1 (126955511): saposin [K12382]
PSAP (126962505): saposin [K12382]
GM2A (126956615): ganglioside GM2 activator [K12383]
SCARB2 (126954860): lysosome membrane protein 2 [K12384]
NPC1 (126941426): NPC intracellular cholesterol transporter 1 isoform X1 [K12385]
CTNS (126939948): cystinosin [K12386]
SORT1 (126929405): sortilin [K12388]
CLN3 (126944449): battenin [K12389]
CLN5 (126940508): ceroid-lipofuscinosis neuronal protein 5 [K12390]
AP1G1 (126943714): AP-1 complex subunit gamma-1 [K12391]
AP1G2 (126958234): AP-1 complex subunit gamma-like 2 isoform X1 [K12391]
AP1B1 (126963958): AP-1 complex subunit beta-1 isoform X1 [K12392]
AP1M1 (126942276): AP-1 complex subunit mu-1 [K12393]
AP1S2 (126946916): AP-1 complex subunit sigma-2 isoform X1 [K12394]
AP1S1 (126950421): AP-1 complex subunit sigma-1A [K12394]
AP1S3 (126932898): AP-1 complex subunit sigma-3 [K12395]
AP3D1 (126942473): AP-3 complex subunit delta-1 isoform X1 [K12396]
AP3B1 (126957573): AP-3 complex subunit beta-1 isoform X1 [K12397]
AP3B2 (126958054): AP-3 complex subunit beta-2 [K12397]
AP3M2 (126960759): AP-3 complex subunit mu-2 isoform X1 [K12398]
AP3M1 (126962436): AP-3 complex subunit mu-1 isoform X1 [K12398]
AP3S1 (126956253): AP-3 complex subunit sigma-1 isoform X1 [K12399]
AP3S2 (126958929): AP-3 complex subunit sigma-2 [K12399]
AP4E1 (126958685): AP-4 complex subunit epsilon-1 isoform X1 [K12400]
AP4B1 (126930612): AP-4 complex subunit beta-1 isoform X1 [K12401]
AP4M1 (126950480): AP-4 complex subunit mu-1 isoform X1 [K12402]
126953420: AP-4 complex subunit sigma-1-like [K12403]
AP4S1 (126958996): AP-4 complex subunit sigma-1 isoform X1 [K12403]
GGA3 (126939180): ADP-ribosylation factor-binding protein GGA3 isoform X1 [K12404]
GGA2 (126944389): ADP-ribosylation factor-binding protein GGA2 [K12404]
GGA1 (126963712): ADP-ribosylation factor-binding protein GGA1 isoform X1 [K12404]
CTSA (126963826): lysosomal protective protein isoform X1 [K13289; EC 3.4.16.5]
NPC2 (126959567): NPC intracellular cholesterol transporter 2 isoform X1 [K13443]
SUMF1 (126948980): formylglycine-generating enzyme [K13444; EC 1.8.3.7]
TPCN2 (126935949): two pore calcium channel protein 2 [K14077]
SLC36A4 (126936287): proton-coupled amino acid transporter 4 isoform X1 [K14209]
SLC36A2 (126956599): proton-coupled amino acid transporter 2 isoform X1 [K14209]
SLC36A1 (126956601): proton-coupled amino acid transporter 1 isoform X1 [K14209]
SLC36A3 (126956602): proton-coupled amino acid transporter 3 [K14209]
ACP5 (126942714): tartrate-resistant acid phosphatase type 5 [K14379; EC 3.1.3.2]
ACP2 (126936380): lysosomal acid phosphatase [K14410; EC 3.1.3.2]
SLC15A4 (126930961): solute carrier family 15 member 4 [K14638]
SLC15A3 (126936417): solute carrier family 15 member 3 [K14638]
SLC38A9 (126957366): sodium-coupled neutral amino acid transporter 9 isoform X1 [K14995]
SLC29A2 (126935364): equilibrative nucleoside transporter 2 [K15014]
SLC29A1 (126952402): equilibrative nucleoside transporter 1 isoform X1 [K15014]
SLC29A3 (126962513): equilibrative nucleoside transporter 3 isoform X1 [K15014]
TFEB (126953799): transcription factor EB [K15590]
AKT1S1 (126943131): proline-rich AKT1 substrate 1 isoform X1 [K16184]
RRAGA (126937698): Ras-related GTP-binding protein A/B [K16185]
RRAGB (126946528): Ras-related GTP-binding protein A/B [K16185]
RRAGD (126953832): Ras-related GTP-binding protein C/D [K16186]
RRAGC (126959940): Ras-related GTP-binding protein C/D [K16186]
LAMTOR5 (126930218): ragulator complex protein LAMTOR5 [K16344]
126933872: ragulator complex protein LAMTOR5 [K16344]
126962829: ragulator complex protein LAMTOR5 [K16344]
BLOC1S2 (126963086): biogenesis of lysosome-related organelles complex 1 subunit 2 isoform X1 [K16750]
TPCN1 (126931441): two pore calcium channel protein 1 [K16896]
VPS26B (126934973): vacuolar protein sorting-associated protein 26B [K18466]
VPS26A (126963171): vacuolar protein sorting-associated protein 26A [K18466]
VPS29 (126931520): vacuolar protein sorting-associated protein 29 isoform X1 [K18467]
VPS35 (126944162): vacuolar protein sorting-associated protein 35 isoform X1 [K18468]
AP5B1 (126935335): AP-5 complex subunit beta-1 [K19022]
AP5S1 (126929131): AP-5 complex subunit sigma-1 [K19024]
AP5Z1 (126950597): AP-5 complex subunit zeta-1 [K19025]
SPG11 (126959781): spatacsin [K19026]
ZFYVE26 (126959134): zinc finger FYVE domain-containing protein 26 [K19027]
LITAF (126944764): lipopolysaccharide-induced tumor necrosis factor-alpha factor [K19363]
VPS13A (126937550): intermembrane lipid transfer protein VPS13A isoform X1 [K19525]
VPS13C (126958724): intermembrane lipid transfer protein VPS13C isoform X1 [K19525]
SNAPIN (126934848): SNARE-associated protein Snapin [K20002]
OSBPL2 (126929071): oxysterol-binding protein-related protein 2 isoform X1 [K20174]
OSBPL1A (126941334): oxysterol-binding protein-related protein 1 isoform X1 [K20174]
VPS11 (126936044): LOW QUALITY PROTEIN: vacuolar protein sorting-associated protein 11 homolog [K20179]
VPS16 (126929395): vacuolar protein sorting-associated protein 16 homolog [K20180]
VPS18 (126959802): vacuolar protein sorting-associated protein 18 homolog [K20181]
VPS33A (126930627): vacuolar protein sorting-associated protein 33A isoform X1 [K20182]
VPS39 (126959806): vam6/Vps39-like protein isoform X1 [K20183]
VPS41 (126950115): vacuolar protein sorting-associated protein 41 homolog [K20184]
BLOC1S1 (126931153): biogenesis of lysosome-related organelles complex 1 subunit 1 isoform X1 [K20185]
BLOC1S3 (126943500): biogenesis of lysosome-related organelles complex 1 subunit 3 [K20186]
BLOC1S5 (126952665): biogenesis of lysosome-related organelles complex 1 subunit 5 isoform X1 [K20187]
BLOC1S6 (126959012): biogenesis of lysosome-related organelles complex 1 subunit 6 [K20188]
DTNBP1 (126952909): dysbindin isoform X1 [K20189]
LAMTOR1 (126935252): ragulator complex protein LAMTOR1 [K20397]
LAMTOR2 (126934787): ragulator complex protein LAMTOR2 [K20398]
LAMTOR4 (126950532): ragulator complex protein LAMTOR4 [K20399]
DEPTOR (126961623): DEP domain-containing mTOR-interacting protein [K20402]
TTI1 (126964174): TELO2-interacting protein 1 homolog [K20403]
OSBP (126936087): oxysterol-binding protein 1 isoform X1 [K20456]
OSBPL6 (126932062): oxysterol-binding protein-related protein 6 isoform X1 [K20463]
OSBPL7 (126938426): oxysterol-binding protein-related protein 7 isoform X1 [K20463]
OSBPL3 (126951358): oxysterol-binding protein-related protein 3 isoform X1 [K20463]
OSBPL5 (126936015): oxysterol-binding protein-related protein 5 isoform X1 [K20464]
KXD1 (126942351): kxDL motif-containing protein 1 [K20818]
BORCS5 (126930783): BLOC-1-related complex subunit 5 isoform X1 [K20819]
BORCS6 (126939725): BLOC-1-related complex subunit 6 [K20820]
BORCS7 (126962771): BLOC-1-related complex subunit 7 [K20821]
BORCS8 (126942360): BLOC-1-related complex subunit 8 [K20822]
SLC11A2 (126931038): natural resistance-associated macrophage protein 2 isoform X1 [K21398]
FIG4 (126952361): phosphatidylinositol 3,5-bisphosphate 5-phosphatase [K22913; EC 3.1.3.-]
PLEKHM1 (126938918): pleckstrin homology domain-containing family M member 1 isoform X1 [K23282]
OSTM1 (126953661): osteopetrosis-associated transmembrane protein 1 isoform X1 [K23863]
DMXL1 (126957047): dmX-like protein 1 isoform X1 [K24155]
DMXL2 (126959029): dmX-like protein 2 isoform X1 [K24155]
ROGDI (126944711): protein rogdi [K24628]
WDR7 (126941352): WD repeat-containing protein 7 isoform X1 [K24738]
TMEM175 (126954825): endosomal/lysosomal potassium channel TMEM175 isoform X1 [K24915]
NCOA7 (126953259): nuclear receptor coactivator 7 isoform X1 [K25442]
LYSET (126959695): transmembrane protein 251 isoform X1 [K26747]
GPR155 (126932676): lysosomal cholesterol signaling protein [K28455]
